A KEGG organism pathway
Organism: Blautia sp. SC05B48 (Prokaryotes > Bacteria > Clostridia > Blautia)
The steps and any description are KEGG's general ones. This genome's genes are matched to them by orthology.

[Reaction sequence 1]
1) D-Glucose 1-phosphate => dTDP-glucose. dTTP + D-Glucose 1-phosphate <=> Diphosphate + dTDP-glucose (R02328, EC 2.7.7.24). Catalysed by glucose-1-phosphate thymidylyltransferase: rfbA (EYS05_00905).
2) dTDP-glucose => dTDP-4-oxo-6-deoxy-D-glucose. dTDP-glucose <=> dTDP-4-oxo-6-deoxy-D-glucose + H2O (R06513, EC 4.2.1.46). Catalysed by dTDP-glucose 4,6-dehydratase: rfbB (EYS05_00910).
3) dTDP-4-oxo-6-deoxy-D-glucose <=> dTDP-4-dehydro-beta-L-rhamnose (R06514, EC 5.1.3.13). Catalysed by dTDP-4-dehydrorhamnose 3,5-epimerase: rfbC (EYS05_02940).
4) dTDP-4-dehydro-beta-L-rhamnose => dTDP-L-rhamnose. dTDP-L-rhamnose + NADP+ <=> dTDP-4-dehydro-beta-L-rhamnose + NADPH + H+ (R02777, EC 1.1.1.133). Catalysed by dTDP-4-dehydrorhamnose reductase: rfbD (EYS05_00915), rfbD (EYS05_10490).

[Further reactions]
* D-Glucose 1-phosphate <=> D-Glucose 6-phosphate (R08639, EC 5.4.2.2). Catalysed by phosphoglucomutase: EYS05_11580.
* myo-Inositol => 2,4,6/3,5-Pentahydroxycyclohexanone. myo-Inositol + NAD+ <=> 2,4,6/3,5-Pentahydroxycyclohexanone + NADH + H+ (R01183, EC 1.1.1.18). Catalysed by myo-inositol 2-dehydrogenase / D-chiro-inositol 1-dehydrogenase: EYS05_00795, iolG (EYS05_12485).
* D-Glucose => D-Glucose 6-phosphate. ATP + D-Glucose <=> ADP + D-Glucose 6-phosphate (R00299, EC 2.7.1.2). Catalysed by glucokinase: EYS05_10340.

Name of this pathway: Streptomycin biosynthesis - Blautia sp. SC05B48
KEGG pathway blab00521
Class: Metabolism > Biosynthesis of other secondary metabolites

[Modules complete in this genome]
* dTDP-L-Rha biosynthesis, Glc-1P => dTDP-L-Rha (M00793)
